Aromatic amino acid biosynthesis in Profundibacter amoris BAR1

Genome GCF_003544895.1 (Alphaproteobacteria); 17 of 23 orthologous groups present.

- AroG2, 3-deoxy-D-arabino-heptulosonate 7-phosphate (DAHP) synthase (COG3200; EC 2.5.1.54): BAR1_RS07850 (WP_118942506.1, 455 aa)
- AroB, 3-dehydroquinate synthetase (COG0337; EC 4.2.3.4): BAR1_RS08870 (WP_118942690.1, 370 aa)
- AroQ, 3-dehydroquinate dehydratase (COG0757; EC 4.2.1.10): BAR1_RS08000 (WP_118944394.1, 147 aa)
- AroE, Shikimate 5-dehydrogenase (COG0169; EC 1.1.1.25): BAR1_RS17390 (WP_118944198.1, 278 aa)
- AroK, Shikimate kinase (COG0703; EC 2.7.1.71): BAR1_RS08875 (WP_118942691.1, 200 aa)
- AroA, 5-enolpyruvylshikimate-3-phosphate synthase (COG0128; EC 2.5.1.19): BAR1_RS03350 (WP_118944325.1, 449 aa)
- AroC, Chorismate synthase (COG0082; EC 4.2.3.5): BAR1_RS01025 (WP_118941301.1, 366 aa)
- PheA, Chorismate mutase (COG1605; EC 5.4.99.5): BAR1_RS16125 (WP_118943976.1, 98 aa)
- PheA2, Prephenate dehydratase (COG0077; EC 4.2.1.51): BAR1_RS14190 (WP_118943630.1, 277 aa)
- TyrA, Prephenate dehydrogenase (COG0287; EC 1.3.1.12): BAR1_RS13355 (WP_118943478.1, 304 aa)
- TrpE, Anthranilate/para-aminobenzoate synthases component I (COG0147): BAR1_RS09855 (WP_118942863.1, 502 aa)
- PabA, Anthranilate/para-aminobenzoate synthase component II (glutamine amidotransferase) (COG0512): BAR1_RS09870 (WP_118944424.1, 198 aa)
- TrpD, Anthranilate phosphoribosyltransferase glycosyltransferase domain (COG0547; EC 2.4.2.18): BAR1_RS09875 (WP_118942866.1, 337 aa)
- TrpF, Phosphoribosylanthranilate isomerase (COG0135; EC 5.3.1.24): BAR1_RS03405 (WP_118941716.1, 217 aa)
- TrpC, Indole-3-glycerol phosphate synthase (COG0134; EC 4.1.1.48): BAR1_RS09900 (WP_118942870.1, 268 aa)
- TrpA, Tryptophan synthase alpha chain (COG0159; EC 4.2.1.20): BAR1_RS03615 (WP_118941754.1, 263 aa)
- TrpB, Tryptophan synthase beta chain (COG0133; EC 4.2.1.20): BAR1_RS03410 (WP_118941717.1, 409 aa), BAR1_RS08630 (WP_118942648.1, 400 aa)
Not found in this genome: AroGA (COG2876), AroG1 (COG0722), AroD (COG0710), AroK2 (COG1685), AroH (COG4401), TrpB2 (COG1350)
